# Lipid metabolism > lipid degradation > sphingolipid degradation

Organism: Malus domestica
Source: MapMan bin assignment (PLAZA 5.0)

Lipid metabolism > lipid degradation > sphingolipid degradation > glucosylceramidase (GCD) (3):
MD04G1004800, MD08G1245400, MD15G1440400

Lipid metabolism > lipid degradation > sphingolipid degradation > ceramidase activities (7):
- MD03G1079000
- MD05G1284000
- MD05G1357000
- MD08G1004600
- MD10G1262300
- MD10G1330700
- MD12G1158800

Lipid metabolism > lipid degradation > sphingolipid degradation > sphingosine kinase (2):
MD10G1302700, MD05G1324800

Lipid metabolism > lipid degradation > sphingolipid degradation > sphingosine-1-phosphate lyase (1):
- MD13G1122300

Identifier: 5.7.5
Parent bin: Lipid metabolism > lipid degradation
Child terms with annotated genes: Lipid metabolism > lipid degradation > sphingolipid degradation > glucosylceramidase (GCD) (3); Lipid metabolism > lipid degradation > sphingolipid degradation > ceramidase activities (7); Lipid metabolism > lipid degradation > sphingolipid degradation > sphingosine kinase (2); Lipid metabolism > lipid degradation > sphingolipid degradation > sphingosine-1-phosphate lyase (1)
